L-arginine biosynthesis in Marinomonas hwangdonensis

Class: Amino-acid biosynthesis. Proteins placed by automatic annotation (unreviewed entries).

Sub-pathway: N(2)-acetyl-L-ornithine from L-glutamate
Step 1 of 4: amino-acid N-acetyltransferase (EC 2.3.1.1). Genes: argA (EBI00_13465, A0A3M8PZN7)
  L-glutamate + acetyl-CoA = N-acetyl-L-glutamate + CoA + H(+) [RHEA:24292]
Step 1 of 4: amino-acid N-acetyltransferase (EC 2.3.1.1); glutamate N-acetyltransferase (EC 2.3.1.35). Genes: argJ (EBI00_03095, A0A3M8Q768)
  L-glutamate + acetyl-CoA = N-acetyl-L-glutamate + CoA + H(+) [RHEA:24292]
  N(2)-acetyl-L-ornithine + L-glutamate = N-acetyl-L-glutamate + L-ornithine [RHEA:15349]
Step 2 of 4: acetylglutamate kinase (EC 2.7.2.8). Genes: argB (EBI00_15185, A0A3M8PWG3)
  N-acetyl-L-glutamate + ATP = N-acetyl-L-glutamyl 5-phosphate + ADP [RHEA:14629]
Step 3 of 4: N-acetyl-gamma-glutamyl-phosphate reductase (EC 1.2.1.38). Genes: argC (EBI00_01810, A0A3M8QCS7)
  N-acetyl-L-glutamate 5-semialdehyde + phosphate + NADP(+) = N-acetyl-L-glutamyl 5-phosphate + NADPH + H(+) [RHEA:21588]
Step 4 of 4: acetylornithine transaminase (EC 2.6.1.11). Genes: argD (EBI00_13495, A0A3M8PYT1)
  N(2)-acetyl-L-ornithine + 2-oxoglutarate = N-acetyl-L-glutamate 5-semialdehyde + L-glutamate [RHEA:18049]

Sub-pathway: carbamoyl phosphate from bicarbonate
Step 1 of 1: carbamoyl-phosphate synthase (glutamine-hydrolyzing) (EC 6.3.5.5). Genes: carA (EBI00_14255, A0A3M8PXX7)
  hydrogencarbonate + L-glutamine + 2 ATP + H2O = carbamoyl phosphate + L-glutamate + 2 ADP + phosphate + 2 H(+) [RHEA:18633]
  L-glutamine + H2O = L-glutamate + NH4(+) [RHEA:15889]
Step 1 of 1: carbamoyl-phosphate synthase (glutamine-hydrolyzing) (EC 6.3.5.5); carbamoyl-phosphate synthase (ammonia) (EC 6.3.4.16). Genes: carB (EBI00_14250, A0A3M8PXT9)
  hydrogencarbonate + L-glutamine + 2 ATP + H2O = carbamoyl phosphate + L-glutamate + 2 ADP + phosphate + 2 H(+) [RHEA:18633]
  hydrogencarbonate + NH4(+) + 2 ATP = carbamoyl phosphate + 2 ADP + phosphate + 2 H(+) [RHEA:18029]

Sub-pathway: L-arginine from L-ornithine and carbamoyl phosphate
Step 2 of 3: argininosuccinate synthase (EC 6.3.4.5). Genes: argG (EBI00_04505, A0A3M8Q937)
  L-citrulline + L-aspartate + ATP = 2-(N(omega)-L-arginino)succinate + AMP + diphosphate + H(+) [RHEA:10932]
Step 3 of 3: argininosuccinate lyase (EC 4.3.2.1). Genes: argH (EBI00_01440, A0A3M8QD85)
  2-(N(omega)-L-arginino)succinate = fumarate + L-arginine [RHEA:24020]
